L-valine degradation in Paenirhizobium daejeonense

Class: Amino-acid degradation. Proteins placed by automatic annotation (unreviewed entries).

Member: 3-hydroxyisobutyrate dehydrogenase (EC 1.1.1.31). Genes: mmsB (G6N76_22475, A0A6M1S5X9)
  3-hydroxy-2-methylpropanoate + NAD(+) = 2-methyl-3-oxopropanoate + NADH + H(+) [RHEA:17681]
